Peptidoglycan recycling in Acinetobacter schindleri NIPH 900

Class: Cell wall biogenesis. Proteins placed by automatic annotation (unreviewed entries).

Member: anhydro-N-acetylmuramic acid kinase (EC 2.7.1.170). Genes: anmK (F965_01241, N8Y2N0)
  1,6-anhydro-N-acetyl-beta-muramate + ATP + H2O = N-acetyl-D-muramate 6-phosphate + ADP + H(+) [RHEA:24952]
Member: UDP-N-acetylmuramate L-alanyl-gamma-D-glutamyl-meso-2,6-diaminoheptanedioate ligase (EC 6.3.2.45). Genes: mpl (F965_01246, N8Y2N5)
  UDP-N-acetyl-alpha-D-muramate + L-alanyl-gamma-D-glutamyl-meso-2,6-diaminopimelate + ATP = UDP-N-acetyl-alpha-D-muramoyl-L-alanyl-gamma-D-glutamyl-meso-2,6-diaminopimelate + ADP + phosphate + H(+) [RHEA:29563]
Other members. Genes: nagZ (F965_00810, N8WNN2)
